L-lysine biosynthesis via AAA pathway in Neurospora tetrasperma FGSC 2508

Class: Amino-acid biosynthesis. Proteins placed by automatic annotation (unreviewed entries).

Sub-pathway: L-alpha-aminoadipate from 2-oxoglutarate
Step 1 of 5: homocitrate synthase (EC 2.3.3.14). Genes: NEUTE1DRAFT_68872 (F8MX55)
  acetyl-CoA + 2-oxoglutarate + H2O = (2R)-homocitrate + CoA + H(+) [RHEA:12929]
Step 3 of 5: homoaconitate hydratase (EC 4.2.1.36). Genes: NEUTE1DRAFT_58933 (F8ME00)
  (2R,3S)-homoisocitrate = cis-homoaconitate + H2O [RHEA:15485]

Sub-pathway: L-lysine from L-alpha-aminoadipate (fungal route)
Step 1 of 3: L-2-aminoadipate reductase (EC 1.2.1.95); L-aminoadipate-semialdehyde dehydrogenase (EC 1.2.1.31). Genes: NEUTE1DRAFT_126732 (F8N3M0)
  (S)-2-amino-6-oxohexanoate + AMP + diphosphate + NADP(+) = L-2-aminoadipate + NADPH + ATP + H(+) [RHEA:46936]
  (S)-2-amino-6-oxohexanoate + NAD(+) + H2O = L-2-aminoadipate + NADH + 2 H(+) [RHEA:12308]
  (S)-2-amino-6-oxohexanoate + NADP(+) + H2O = L-2-aminoadipate + NADPH + 2 H(+) [RHEA:12304]
Step 3 of 3: saccharopine dehydrogenase (NAD(+), L-lysine-forming) (EC 1.5.1.7). Genes: NEUTE1DRAFT_91293 (F8N4F8)
  L-saccharopine + NAD(+) + H2O = L-lysine + 2-oxoglutarate + NADH + H(+) [RHEA:12440]
